Organism: Thalassococcus halodurans. Proteins placed by automatic annotation (unreviewed entries).

Sub-pathway: formate from formaldehyde (glutathione route)
Step 1 of 3: S-(hydroxymethyl)glutathione synthase (EC 4.4.1.22). Genes: gfa (SAMN04488045_3460, A0A1H6BDS4)
  S-(hydroxymethyl)glutathione = glutathione + formaldehyde [RHEA:22488]

Pathway: formaldehyde degradation (one-carbon metabolism) in Thalassococcus halodurans.
